L-valine biosynthesis in Thermonema lapsum

Class: Amino-acid biosynthesis. Proteins placed by automatic annotation (unreviewed entries).

Sub-pathway: L-valine from pyruvate
Step 4 of 4: branched-chain-amino-acid transaminase (EC 2.6.1.42). Genes: FHS56_002039 (A0A846MSC7)
  L-leucine + 2-oxoglutarate = 4-methyl-2-oxopentanoate + L-glutamate [RHEA:18321]
  L-valine + 2-oxoglutarate = 3-methyl-2-oxobutanoate + L-glutamate [RHEA:24813]
  L-isoleucine + 2-oxoglutarate = (S)-3-methyl-2-oxopentanoate + L-glutamate [RHEA:24801]
